Cytochrome P450 - arranged by substrate type

Organism: Rattus norvegicus
Source: Reactome R-RNO-211897

Inferred computationally, by protein orthology, from the curated human pathway; names of forms and residue numbers follow that pathway's proteins.

References, PMID: 12369887, 16584116, 15102545, 15128046

Part of: Phase I - Functionalization of compounds
Contains the pathways:
- Miscellaneous substrates
- Endogenous sterols
- Fatty acids
- Eicosanoids
- Vitamins
- Xenobiotics

Participating genes (sub-pathways included) (68): A0A8I6A0G3, A0A8I6APA0, Adh7, Ahr, Ahrr, Arnt, Arnt2, Cyp11a1, Cyp11b1, Cyp11b2, Cyp11b3, Cyp19a1, Cyp1a1, Cyp1a2, Cyp1b1, Cyp21a1, Cyp24a1, Cyp26a1, Cyp26b1, Cyp26c1, Cyp27a1, Cyp27b1, Cyp2a1, Cyp2a2, Cyp2a3, Cyp2b1, Cyp2c11, Cyp2c24, Cyp2c7, Cyp2d4, Cyp2e1, Cyp2f4, Cyp2j16, Cyp2j3, Cyp2s1, Cyp2u1, Cyp2w1, Cyp39a1, Cyp3a18, Cyp3a2, Cyp3a23-3a1, Cyp3a62, Cyp3a9, Cyp46a1, Cyp4a1, Cyp4a2, Cyp4a3, Cyp4a8, Cyp4b1, Cyp4f1, Cyp4f18, Cyp4f39, Cyp4f4, Cyp4f40, Cyp4v3, Cyp51, Cyp7a1, Cyp7b1, Cyp8b1, Fdx1, Fdx2, Fdxr, Ncoa2, Nr1h4, Pomc, Ptgis, Rxra, Tbxas1